Purine nucleoside salvage in Azotobacter vinelandii DJ

Class: Purine metabolism. Proteins placed by automatic annotation (unreviewed entries).

Member: S-methyl-5'-thioinosine phosphorylase (EC 2.4.2.44). Genes: Avin_14550 (C1DQZ8)
  S-methyl-5'-thioinosine + phosphate = 5-(methylsulfanyl)-alpha-D-ribose 1-phosphate + hypoxanthine [RHEA:30643]
